Clusters of the STRING functional association network
Organism: Segatella copri DSM 18205
Each line gives the genes, then the name.

EFB35084.1, EFB34604.1, EFB34605.1, EFB34606.1, EFB34607.1, EFB34608.1 -> Mixed, incl. HNH nuclease, and Secretion
EFB36510.1, czcA, EFB36512.1, EFB36518.1, prmA, EFB36585.1, EFB36586.1, EFB36608.1, EFB36609.1, EFB36316.1, EFB36317.1, EFB36318.1, EFB36319.1, EFB36322.1, EFB36323.1, rlmH, EFB36200.1, EFB36234.1, EFB36235.1, EFB36236.1, EFB36237.1, EFB36238.1, EFB36239.1, EFB36240.1, EFB36241.1, EFB36242.1, EFB36036.1, EFB36037.1, EFB36038.1, EFB36148.1, EFB36149.1, EFB36150.1, EFB36151.1, EFB35835.1, EFB35219.1, EFB35220.1, EFB35222.1, EFB35223.1, EFB35224.1, EFB35261.1, EFB34992.1, EFB34993.1, EFB34994.1, EFB34995.1, EFB34996.1, EFB34997.1, EFB34998.1, EFB34999.1, lolD, EFB34142.1, EFB34143.1, EFB34144.1, EFB34087.1, EFB34088.1, EFB34089.1, EFB34090.1, EFB34091.1, EFB34092.1, EFB34093.1, EFB34097.1 -> Mixed, incl. ABC transporters, and beta-Lactam resistance
EFB36510.1, czcA, EFB36512.1, EFB36608.1, EFB36609.1, EFB36316.1, EFB36317.1, EFB36318.1, EFB36319.1, EFB36200.1, EFB36234.1, EFB36235.1, EFB36236.1, EFB36237.1, EFB36238.1, EFB36239.1, EFB36240.1, EFB36241.1, EFB36242.1, EFB35835.1, EFB35219.1, EFB35220.1, EFB35222.1, EFB35223.1, EFB35224.1, EFB35261.1, EFB34992.1, EFB34993.1, EFB34994.1, EFB34995.1, EFB34996.1, EFB34997.1, EFB34998.1, EFB34999.1, lolD, EFB34142.1, EFB34143.1, EFB34144.1, EFB34087.1, EFB34088.1, EFB34089.1, EFB34090.1, EFB34091.1, EFB34092.1, EFB34093.1, EFB34097.1 -> Mixed, incl. MacB-like periplasmic core domain, and beta-Lactam resistance
EFB36510.1, czcA, EFB36512.1, EFB36608.1, EFB36609.1, EFB36316.1, EFB36317.1, EFB36318.1, EFB36319.1, EFB36200.1, EFB35219.1, EFB35220.1, EFB35222.1, EFB35223.1, EFB35224.1, EFB35261.1, EFB34996.1, EFB34997.1, EFB34998.1, EFB34999.1, lolD, EFB34142.1, EFB34143.1, EFB34144.1, EFB34087.1, EFB34088.1, EFB34089.1, EFB34090.1, EFB34091.1, EFB34092.1, EFB34093.1, EFB34097.1 -> Mixed, incl. MacB-like periplasmic core domain, and Outer membrane efflux protein
EFB36510.1, czcA, EFB36512.1, EFB36608.1, EFB36609.1, EFB36316.1, EFB36317.1, EFB36318.1, EFB36319.1, EFB36200.1, EFB35219.1, EFB35220.1, EFB35222.1, EFB35223.1, EFB35224.1, EFB35261.1, EFB34996.1, EFB34997.1, EFB34998.1, EFB34999.1, lolD, EFB34142.1, EFB34143.1, EFB34144.1 -> Mixed, incl. MacB-like periplasmic core domain, and Outer membrane efflux protein
EFB36510.1, czcA, EFB36512.1, EFB36608.1, EFB36609.1, EFB35219.1, EFB35220.1, EFB35222.1, EFB35223.1, EFB35224.1, EFB34996.1, EFB34997.1, EFB34998.1, EFB34999.1, EFB34142.1, EFB34143.1, EFB34144.1 -> Mixed, incl. MacB-like periplasmic core domain, and HlyD family secretion protein
EFB36510.1, czcA, EFB36512.1, EFB36608.1, EFB36609.1, EFB34996.1, EFB34997.1, EFB34998.1, EFB34999.1, EFB34142.1, EFB34143.1, EFB34144.1 -> Mixed, incl. RND efflux pump, membrane fusion protein, and Outer membrane efflux protein
EFB36510.1, czcA, EFB36512.1, EFB36608.1, EFB34142.1, EFB34143.1, EFB34144.1 -> Outer membrane efflux protein, and Acriflavin resistance protein
EFB36609.1, EFB34996.1, EFB34997.1, EFB34998.1, EFB34999.1 -> MacB-like periplasmic core domain, and MacB, ATP-binding domain
EFB35219.1, EFB35220.1, EFB35222.1, EFB35223.1, EFB35224.1 -> MacB-like periplasmic core domain, and Membrane fusion protein, biotin-lipoyl like domain
EFB34087.1, EFB34088.1, EFB34089.1, EFB34090.1, EFB34091.1 -> ABC-2 type transporter, and Single hybrid motif
EFB35545.1, EFB35546.1, EFB35547.1, EFB35548.1, EFB35549.1 -> Mixed, incl. LytTr DNA-binding domain, and TonB, C-terminal
EFB36235.1, EFB36236.1, EFB36237.1, EFB36238.1, EFB36239.1, EFB36240.1 -> Mixed, incl. UVR domain, and PUA-like superfamily
EFB36518.1, prmA, EFB36585.1, EFB36586.1, EFB36322.1, EFB36323.1, rlmH, EFB36036.1, EFB36037.1, EFB36038.1, EFB36148.1, EFB36149.1, EFB36150.1, EFB36151.1 -> Mostly uncharacterized, incl. LysR, substrate-binding, and Phosphoethanolamine transferase
EFB36036.1, EFB36037.1, EFB36038.1, EFB36148.1, EFB36149.1, EFB36150.1, EFB36151.1 -> Mixed, incl. LysR, substrate-binding, and Phosphoethanolamine transferase
EFB36518.1, prmA, EFB36322.1, EFB36323.1, rlmH -> Mixed, incl. ubiE/COQ5 methyltransferase family, and Cellular response to iron ion starvation
EFB35686.1, EFB35687.1, EFB35688.1, EFB35100.1, EFB35101.1, EFB35102.1, EFB35103.1, EFB35104.1, EFB35105.1, EFB35106.1, EFB35107.1, EFB35108.1 -> Mixed, incl. Domain of unknown function DUF262, and DDE transposase sub-family
EFB35100.1, EFB35101.1, EFB35102.1, EFB35103.1, EFB35104.1 -> Mixed, incl. Domain of unknown function DUF262, and Nucleotidyltransferase superfamily
EFB36938.1, EFB36939.1, EFB35404.1, EFB35405.1, EFB35407.1, EFB35490.1, EFB34571.1, EFB34572.1, rnz, EFB34574.1, EFB34575.1, EFB34577.1, EFB34578.1, EFB34579.1, EFB34580.1, EFB34217.1, EFB34161.1, EFB34163.1, EFB34164.1, EFB34165.1, EFB34166.1, EFB34167.1, EFB34169.1, EFB34170.1, speA, EFB33969.1, EFB33970.1, EFB33971.1 -> Mixed, incl. RNA polymerase sigma factor 70, region 4 type 2, and Periplasmic space
EFB35490.1, EFB34571.1, EFB34572.1, rnz, EFB34574.1, EFB34575.1, EFB34577.1, EFB34578.1, EFB34579.1, EFB34580.1, EFB34217.1, EFB34161.1, EFB34163.1, EFB34164.1, EFB34165.1, EFB34166.1, EFB34167.1, EFB34169.1, EFB34170.1 -> Mostly uncharacterized, incl. Sigma-70, region 4, and tRNA 3-end processing
EFB35490.1, EFB34571.1, EFB34572.1, rnz, EFB34574.1, EFB34575.1, EFB34577.1, EFB34578.1, EFB34579.1, EFB34580.1 -> Mixed, incl. tRNA 3-end processing, and dGTP metabolic process
EFB34571.1, EFB34572.1, rnz, EFB34574.1, EFB34575.1 -> Mixed, incl. tRNA 3-end processing, and dGTP metabolic process
EFB36879.1, EFB36881.1, thyX, EFB36898.1, guaA, EFB36832.1, EFB36833.1, EFB36462.1, EFB36482.1, EFB36320.1, pyrB, pyrI, surE, pyrF, EFB36099.1, purC, EFB36113.1, udk, pyrK, pyrD, EFB35806.1, carA, carB, dut, xpt, pbuX, EFB35321.1, purD, purT, carB-2, pyrH, tdk, EFB35503.1, gmk, pyrE, EFB35272.1, EFB35274.1, rdgB, purE, purB, guaB, purL, purA, gltA, EFB34378.1, EFB34380.1, EFB34383.1, adk, hpt, apt, EFB33659.1 -> Nucleoside monophosphate metabolic process, and Pyrimidine metabolism
EFB34163.1, EFB34164.1, EFB34165.1, EFB34166.1, EFB34167.1 -> Mixed, incl. RNA polymerase sigma factor 70, ECF, conserved site, and Serine-type carboxypeptidase activity
EFB36881.1, thyX, EFB36898.1, guaA, EFB36832.1, EFB36833.1, EFB36462.1, EFB36482.1, surE, udk, dut, xpt, EFB35321.1, pyrH, tdk, gmk, EFB35272.1, EFB35274.1, rdgB, guaB, EFB34378.1, EFB34380.1, adk, hpt, apt, EFB33659.1 -> Nucleoside monophosphate metabolic process, and 5-Nucleotidase/apyrase
EFB36938.1, EFB36939.1, speA, EFB33969.1, EFB33970.1, EFB33971.1 -> Mixed, incl. Sigma-70, region 4, and Peptidyl-lysine modification
EFB36898.1, guaA, EFB36462.1, EFB36482.1, surE, udk, xpt, EFB35321.1, pyrH, gmk, EFB35272.1, EFB35274.1, rdgB, guaB, EFB34378.1, EFB34380.1, adk, hpt, apt, EFB33659.1 -> Mixed, incl. Nucleotide salvage, and Nucleoside phosphate catabolic process
guaA, xpt, gmk, rdgB, guaB, adk, hpt -> GMP metabolic process, and Purine nucleotide salvage
EFB35328.1, EFB35330.1, EFB34838.1, EFB34839.1, EFB34649.1, EFB34650.1, EFB34651.1, EFB34484.1, EFB34485.1, glmS-2, EFB34487.1, EFB34488.1, EFB34489.1, EFB34490.1, EFB34475.1, EFB34476.1, EFB34477.1, EFB34478.1, EFB34479.1, EFB34480.1 -> Mixed, incl. DNA synthesis involved in DNA repair, and DNA integration
EFB34649.1, EFB34650.1, EFB34651.1, EFB34484.1, EFB34485.1, glmS-2, EFB34487.1, EFB34488.1, EFB34489.1, EFB34490.1 -> Mixed, incl. DNA synthesis involved in DNA repair, and DNA integration
glmS-2, EFB34487.1, EFB34488.1, EFB34489.1, EFB34490.1 -> Mixed, incl. GlmS/FrlB, SIS domain 2, and Integrase, SAM-like, N-terminal
EFB34649.1, EFB34650.1, EFB34651.1, EFB34484.1, EFB34485.1 -> DNA synthesis involved in DNA repair, and HNH nucleases
EFB34475.1, EFB34476.1, EFB34477.1, EFB34478.1, EFB34479.1, EFB34480.1 -> Mixed, incl. FAD binding, and Amino acid transmembrane transport
EFB36775.1, EFB36776.1, EFB36777.1, EFB36778.1, EFB36779.1, EFB36780.1, EFB36156.1, EFB35729.1, EFB35730.1, EFB35068.1, EFB35025.1, EFB35026.1, EFB35027.1, nhaC, EFB35029.1, greA-2, EFB34790.1, EFB34791.1, EFB34792.1, EFB34793.1, EFB34794.1, EFB34795.1, EFB34796.1, EFB34797.1, EFB34798.1, EFB33861.1, EFB33862.1 -> Mostly uncharacterized, incl. Exodeoxyribonuclease V complex, and Enzyme binding
EFB36156.1, greA-2, EFB34790.1, EFB34791.1, EFB34792.1, EFB34793.1, EFB34794.1, EFB34795.1, EFB34796.1, EFB34797.1, EFB34798.1 -> Mostly uncharacterized, incl. Enzyme binding, and Hedgehog signalling/DD-peptidase zinc-binding domain superfamily
EFB34793.1, EFB34794.1, EFB34796.1, EFB34797.1, EFB34798.1 -> Mixed, incl. Sel1-like repeat, and Site of DNA damage
EFB36775.1, EFB36776.1, EFB36777.1, EFB36778.1, EFB36779.1, EFB36780.1, EFB35068.1, EFB35025.1, EFB35026.1, EFB35027.1, nhaC, EFB35029.1 -> Mostly uncharacterized, incl. Armadillo-type fold, and HSP20-like chaperone
EFB36776.1, EFB35025.1, EFB35026.1, EFB35027.1, nhaC, EFB35029.1 -> Mixed, incl. Armadillo-type fold, and HSP20-like chaperone
EFB36775.1, EFB36777.1, EFB36778.1, EFB36779.1, EFB36780.1 -> Mixed, incl. DUF1653-like domain superfamily, and Pyridoxamine 5-phosphate oxidase
EFB34981.1, EFB34982.1, EFB34983.1, sufE, EFB34985.1, EFB34195.1, EFB33950.1, sufS, sufD, sufC, sufB, EFB33958.1, EFB33959.1 -> Mixed, incl. Iron-sulfur cluster assembly, and PDZ domain 6
